Organism: Panicum hallii
Source: MapMan bin assignment (PLAZA 5.0)

Genes assigned to this bin (3):
- Pahal.1G270700
- Pahal.7G043301
- Pahal.9G210000

MapMan bin: Cell cycle organisation > DNA replication > preinitiation > helicase auxiliary factor (CDT1)
Identifier: 13.2.1.3
Parent bin: Cell cycle organisation > DNA replication > preinitiation
